Fructose and mannose metabolism - Trypanosoma brucei brucei
KEGG pathway tbr00051
Organism: Trypanosoma brucei brucei (Eukaryotes > Protists > Euglenozoa > Kinetoplasts)
Genes are placed on KEGG's reference pathway by orthology. The organism may not use every step.
Class: Metabolism > Carbohydrate metabolism

GDP-Man biosynthesis, Man => GDP-Man (module M01015, complete in this genome):
1) D-Mannose => D-Mannose 6-phosphate. ATP + D-Mannose <=> ADP + D-Mannose 6-phosphate (R01326, EC 2.7.1.1). Catalysed by hexokinase: Tb10.70.5800, Tb10.70.5820.
2) D-Mannose 6-phosphate <=> D-Mannose 1-phosphate (R01818, EC 5.4.2.8). Catalysed by phosphomannomutase: Tb10.70.0370.
3) D-Mannose 1-phosphate => GDP-mannose. GTP + D-Mannose 1-phosphate <=> Diphosphate + GDP-mannose (R00885, EC 2.7.7.13). Catalysed by mannose-1-phosphate guanylyltransferase: Tb927.8.2050.

GDP-L-Fuc biosynthesis, GDP-Man => GDP-L-Fuc (module M01016, complete in this genome):
1) GDP-mannose => GDP-4-dehydro-6-deoxy-D-mannose. GDP-mannose <=> GDP-4-dehydro-6-deoxy-D-mannose + H2O (R00888, EC 4.2.1.47). Catalysed by GDPmannose 4,6-dehydratase: Tb10.61.0880.
2) GDP-4-dehydro-6-deoxy-D-mannose => GDP-L-fucose. GDP-L-fucose + NADP+ <=> GDP-4-dehydro-6-deoxy-D-mannose + NADPH + H+ (R05692, EC 1.1.1.271). Catalysed by GDP-L-fucose synthase: Tb11.01.5560.

Further reactions:
D-Fructose 6-phosphate <=> D-Mannose 6-phosphate. D-Mannose 6-phosphate <=> D-Fructose 6-phosphate (R00772, EC 5.3.1.8). Catalysed by mannose-6-phosphate isomerase: Tb11.01.6410.
D-Fructose => D-Fructose 6-phosphate. ATP + D-Fructose <=> ADP + D-Fructose 6-phosphate (R00760, EC 2.7.1.1). Catalysed by hexokinase: Tb10.70.5800, Tb10.70.5820.
D-Fructose 6-phosphate => D-Fructose 1,6-bisphosphate. ATP + D-Fructose 6-phosphate <=> ADP + D-Fructose 1,6-bisphosphate (R00756, EC 2.7.1.11). Catalysed by 6-phosphofructokinase 1: Tb927.3.3270.
D-Fructose 1,6-bisphosphate => D-Fructose 6-phosphate. D-Fructose 1,6-bisphosphate + H2O <=> D-Fructose 6-phosphate + Orthophosphate (R00762, EC 3.1.3.11). Catalysed by fructose-1,6-bisphosphatase I: Tb09.211.0540.
D-Fructose 1,6-bisphosphate <=> D-Glyceraldehyde 3-phosphate. D-Fructose 1,6-bisphosphate <=> Glycerone phosphate + D-Glyceraldehyde 3-phosphate (R01068, EC 4.1.2.13). Catalysed by fructose-bisphosphate aldolase, class I: Tb10.70.1370.
D-Glyceraldehyde 3-phosphate <=> Glycerone phosphate (R01015, EC 5.3.1.1). Catalysed by triosephosphate isomerase (TIM): Tb11.02.3210.
D-Fructose 1-phosphate <=> Glycerone phosphate + D-Glyceraldehyde (R02568, EC 4.1.2.13). Catalysed by fructose-bisphosphate aldolase, class I: Tb10.70.1370.
D-Allose 6-phosphate <=> D-Allulose 6-phosphate (R09030, EC 5.3.1.6). Catalysed by ribose 5-phosphate isomerase B: Tb11.01.0700.

Compounds on the reference map, across all species:
D-Fructose 6-phosphate; D-Fructose; GDP-mannose; Glycerone phosphate; D-Glyceraldehyde 3-phosphate; D-Mannose; (S)-Lactate; L-Sorbose; alpha-D-Glucose; D-Mannose 6-phosphate; GDP-L-fucose; D-Fructose 1,6-bisphosphate; Mannitol; (S)-Lactaldehyde; Mannan; L-Rhamnose; D-Glyceraldehyde; D-Mannose 1-phosphate; D-Mannitol 1-phosphate; beta-D-Fructose 2,6-bisphosphate; D-Sorbitol; L-Rhamnulose; GDP-D-mannuronate; L-Fucose; D-Fructose 1-phosphate; Sorbitol 6-phosphate; L-Fuculose 1-phosphate; L-Rhamnulose 1-phosphate; GDP-4-dehydro-6-deoxy-D-mannose; Fructan; D-Allose; L-Fuconate; L-Fuculose; (Alginate)n; L-Rhamnonate; L-Rhamnofuranose; 1,4-beta-D-Mannan; Sorbose 1-phosphate; D-Allose 6-phosphate; GDP-6-deoxy-D-talose; L-Fucose 1-phosphate; L-Rhamnono-1,4-lactone; GDP-6-deoxy-D-mannose; beta-D-Fructose 2-phosphate; 2-Dehydro-3-deoxy-L-fuconate; 2-Dehydro-3-deoxy-L-rhamnonate; (beta-D-Mannuronate)n; Oligouronide with 4-deoxy-alpha-L-erythro-hex-4-enopyranuronosyl group; ADP-mannose; 2-(alpha-D-Mannosyl)-3-phosphoglycerate; 2-O-(alpha-D-Mannosyl)-D-glycerate; L-Fucono-1,5-lactone; D-Allulose 6-phosphate; 2,4-Diketo-3-deoxy-L-fuconate; beta-L-Fucopyranose

Modules complete in this genome:
GDP-L-Fuc biosynthesis, GDP-Man => GDP-L-Fuc (M01016)
GDP-Man biosynthesis, Man => GDP-Man (M01015)
GDP-Man biosynthesis, Fru-6P => GDP-Man (M01000)

Related pathways:
Glycolysis / Gluconeogenesis; Galactose metabolism; Ascorbate and aldarate metabolism; N-Glycan biosynthesis; Amino sugar and nucleotide sugar metabolism; Pyruvate metabolism
